Carbohydrate-active enzymes of one genome, by CAZy family (locus or protein name [GenBank protein]).
Glycoside Hydrolases (GH) in 41 proteins; GlycosylTransferases (GT) in 36 proteins; Polysaccharide Lyases (PL) in 7 proteins; Carbohydrate Esterases (CE) in 6 proteins; Auxiliary Activitys (AA) in 2 proteins; Carbohydrate-Binding Modules (CBM) in 13 proteins

GH1
  YKD1_26310 (BglA) [BFI46212.1]
GH2
  YKD1_15910 (LacZ) [BFI45172.1]
GH3
  YKD1_05210 [BFI44102.1]
  YKD1_15570 (NagZ) [BFI45138.1]
  YKD1_28950 (BglB) [BFI46476.1]
GH4
  YKD1_02240 [BFI43805.1]
GH5
  YKD1_06980 [BFI44279.1]
GH8
  YKD1_01000 (BcsZ) [BFI43681.1]
GH13
  YKD1_00150 (MalS) [BFI43596.1]
  YKD1_04250 (TreC) [BFI44006.1]
GH18+CBM12
  YKD1_06010 (ChiC) [BFI44182.1]
GH20
  YKD1_28260 (ChB) [BFI46407.1]
GH23
  YKD1_33710 (SlT) [BFI46952.1]
  YKD1_11260 (MltF) [BFI44707.1]
  YKD1_16650 [BFI45246.1]
  YKD1_08110 (MltC) [BFI44392.1]
  YKD1_24060 [BFI45987.1]
GH23+CBM50+CBM50
  YKD1_10370 (MltD) [BFI44618.1]
GH24
  YKD1_24240 [BFI46005.1]
GH31
  YKD1_09100 [BFI44491.1]
GH36
  YKD1_22620 (RafA) [BFI45843.1]
GH42
  YKD1_09060 (BgaB) [BFI44487.1]
GH53
  YKD1_09050 [BFI44486.1]
GH73
  YKD1_21850 (FlgJ) [BFI45766.1]
GH77
  YKD1_01840 (MalQ) [BFI43765.1]
GH94
  YKD1_05140 [BFI44095.1]
GH102
  YKD1_09820 (MltA) [BFI44563.1]
GH103
  YKD1_19470 [BFI45528.1]
  YKD1_13260 (MltB) [BFI44907.1]
GH105
  YKD1_09190 [BFI44500.1]
GH130
  YKD1_15000 [BFI45081.1]
GH154
  YKD1_09160 [BFI44497.1]
GH186
  YKD1_15210 (MdoG) [BFI45102.1]
GH192
  YKD1_05120 [BFI44093.1]
GHnc
  YKD1_23650 [BFI45946.1]
  YKD1_07270 [BFI44308.1]
  YKD1_07210 [BFI44302.1]
GT1
  YKD1_20400 [BFI45621.1]
GT2
  YKD1_29690 (WbcD) [BFI46550.1]
  YKD1_38930 (KdtX) [BFI47474.1]
  YKD1_20420 [BFI45623.1]
  YKD1_02410 [BFI43822.1]
  YKD1_15220 (MdoH) [BFI45103.1]
  YKD1_16820 (ArnC) [BFI45263.1]
  YKD1_20680 (HmsR) [BFI45649.1]
  YKD1_29620 (WbyL) [BFI46543.1]
GT4
  YKD1_29660 (WbyK) [BFI46547.1]
GT5
  YKD1_01740 (GlgA) [BFI43755.1]
GT9
  YKD1_38900 (RfaF) [BFI47471.1]
  YKD1_34050 [BFI46986.1]
  YKD1_02400 [BFI43821.1]
  YKD1_38910 (RfaC) [BFI47472.1]
GT19
  YKD1_10150 (LpxB) [BFI44596.1]
GT25
  YKD1_25130 [BFI46094.1]
GT26
  YKD1_37760 (WecG) [BFI47357.1]
GT28
  YKD1_32810 (MurG) [BFI46862.1]
GT30
  YKD1_38920 (KdtA) [BFI47473.1]
GT35
  YKD1_01750 (GlgP) [BFI43756.1]
  YKD1_01830 (MalP) [BFI43764.1]
GT41
  YKD1_30910 (HmwC) [BFI46672.1]
GT51
  YKD1_04650 (MtgA) [BFI44046.1]
  YKD1_28810 (PbpC) [BFI46462.1]
  YKD1_02020 (MrcA) [BFI43783.1]
  YKD1_32320 (B0149) [BFI46813.1]
GT56
  YKD1_37780 (WecF) [BFI47359.1]
GT60
  YKD1_13310 [BFI44912.1]
GT83
  YKD1_16850 (ArnT) [BFI45266.1]
GT108
  YKD1_15010 [BFI45082.1]
GT119
  YKD1_32820 (FtsW) [BFI46863.1]
  YKD1_28540 (RodA) [BFI46435.1]
GT120
  YKD1_37770 (WzyE) [BFI47358.1]
GT121
  YKD1_34040 [BFI46985.1]
GT135
  YKD1_29670 [BFI46548.1]
PL2
  YKD1_16540 (KdgC) (fragment) [BFI45235.1]
  YKD1_01030 (PelY) [BFI43684.1]
PL8
  YKD1_09300 [BFI44511.1]
PL17
  YKD1_34620 [BFI47043.1]
PL22
  YKD1_16440 (OgL) [BFI45225.1]
PL38
  YKD1_34560 [BFI47037.1]
  YKD1_34610 [BFI47042.1]
CE4
  YKD1_10430 [BFI44624.1]
CE4+GH153
  YKD1_20690 (HmsF) [BFI45650.1]
CE8
  YKD1_33970 [BFI46978.1]
CE9
  YKD1_09210 (Naga2) [BFI44502.1]
  YKD1_28320 (NagA) [BFI46413.1]
CE11
  YKD1_32750 (LpxC) [BFI46856.1]
AA10
  YKD1_30730 [BFI46654.1]
AA10+CBM12
  YKD1_06000 [BFI44181.1]
CBM6
  YKD1_11590 [BFI44740.1]
CBM12
  YKD1_35950 [BFI47176.1]
CBM32
  YKD1_01040 [BFI43685.1]
CBM34+GH13
  YKD1_30490 (MalZ) [BFI46630.1]
CBM48+GH13
  YKD1_01720 (GlgX) [BFI43753.1]
  YKD1_01710 (GlgB) [BFI43752.1]
CBM50
  YKD1_31960 (NlpD) [BFI46777.1]
  YKD1_23580 [BFI45939.1]
  YKD1_19660 [BFI45547.1]
CBM50+CBM50
  YKD1_35360 [BFI47117.1]

The entry described above is Yersinia pseudotuberculosis KD1.